Pathway: Galactose metabolism - Polymorphospora rubra
KEGG pathway pry00052
Organism: Polymorphospora rubra (Prokaryotes > Bacteria > Actinomycetota > Polymorphospora)
Projected from a reference pathway through KEGG orthologs, so not all of it need apply to this organism.
Class: Metabolism > Carbohydrate metabolism

Galactose degradation, Leloir pathway, galactose => alpha-D-glucose-1P (module M00632, complete in this genome)
(1) D-Galactose <=> alpha-D-Galactose (R10619, EC 5.1.3.3). Catalysed by aldose 1-epimerase: galM (Prubr_20200).
(2) alpha-D-Galactose => alpha-D-Galactose 1-phosphate. ATP + alpha-D-Galactose <=> ADP + alpha-D-Galactose 1-phosphate (R01092, EC 2.7.1.6). Catalysed by galactokinase: galK (Prubr_33120).
(3) alpha-D-Galactose 1-phosphate + UDP-glucose <=> UDP-alpha-D-galactose + D-Glucose 1-phosphate. UDP-glucose + alpha-D-Galactose 1-phosphate <=> D-Glucose 1-phosphate + UDP-alpha-D-galactose (R00955, EC 2.7.7.12). Catalysed by UDPglucose--hexose-1-phosphate uridylyltransferase: galT (Prubr_14700).
(4) UDP-alpha-D-galactose <=> UDP-glucose. UDP-glucose <=> UDP-alpha-D-galactose (R00291, EC 5.1.3.2). Catalysed by UDP-glucose 4-epimerase: Prubr_31780, Prubr_33130, galE_exoB (Prubr_42230).

Further reactions
- D-Galactonate => 2-Dehydro-3-deoxy-D-galactonate. D-Galactonate <=> 2-Dehydro-3-deoxy-D-galactonate + H2O (R03033, EC 4.2.1.6). Catalysed by galactonate dehydratase: dgoA_1 (Prubr_59360), dgoA_2 (Prubr_67200).
- D-Tagatose 6-phosphate <=> D-Tagatose 1,6-bisphosphate. D-Tagatose 6-phosphate + ATP <=> D-Tagatose 1,6-bisphosphate + ADP (R03236, EC 2.7.1.11). Catalysed by ATP-dependent phosphofructokinase / diphosphate-dependent phosphofructokinase: pfk (Prubr_04430).
- D-Galactose <=> D-Tagatose (R13545, EC 5.3.1.4). Catalysed by L-arabinose isomerase: araA (Prubr_51930).
- alpha-D-Glucose <=> alpha-D-Glucose 6-phosphate. ATP + alpha-D-Glucose <=> ADP + alpha-D-Glucose 6-phosphate (R01786, EC 2.7.1.2). Catalysed by glucokinase: Prubr_04540, Prubr_30720, Prubr_33380, Prubr_38990, glcK (Prubr_47040).
- Galactan => D-Galactose. Galactan + H2O <=> D-Galactose + Galactan (R01105, EC 3.2.1.23). Catalysed by beta-galactosidase: Prubr_43820, Prubr_56060.
- alpha-D-Galactosyl-(1->3)-1D-myo-inositol <=> D-Galactose + myo-Inositol. alpha-D-Galactosyl-(1->3)-1D-myo-inositol + H2O <=> myo-Inositol + D-Galactose (R01194, EC 3.2.1.22). Catalysed by alpha-galactosidase: galA (Prubr_70580).
- Raffinose => Sucrose. Raffinose + H2O <=> D-Galactose + Sucrose (R01103, EC 3.2.1.22). Catalysed by alpha-galactosidase: galA.
- Sucrose => D-Glucose + D-Fructose. Sucrose + H2O <=> D-Fructose + D-Glucose (R00801, EC 3.2.1.20). Catalysed by alpha-glucosidase: Prubr_10320, malZ_1 (Prubr_22990), Prubr_33200, Prubr_33490, Prubr_33500, malZ_2 (Prubr_64920).
- Melibiose => D-Galactose + D-Glucose. Melibiose + H2O <=> D-Galactose + D-Glucose (R01101, EC 3.2.1.22). Catalysed by alpha-galactosidase: galA.
- Stachyose => D-Galactose + Raffinose. Stachyose + H2O <=> Raffinose + D-Galactose (R03634, EC 3.2.1.22). Catalysed by alpha-galactosidase: galA.
- D-Gal alpha 1->6D-Gal alpha 1->6D-Glucose => Melibiose + D-Galactose. D-Gal alpha 1->6D-Gal alpha 1->6D-Glucose + H2O <=> D-Galactose + Melibiose (R05549, EC 3.2.1.22). Catalysed by alpha-galactosidase: galA.
- D-Glucose 1-phosphate <=> UDP-glucose. UTP + D-Glucose 1-phosphate <=> Diphosphate + UDP-glucose (R00289, EC 2.7.7.9). Catalysed by UTP--glucose-1-phosphate uridylyltransferase: Prubr_32640.
- 3-beta-D-Galactosyl-sn-glycerol <=> Glycerol + D-Galactose. 3-beta-D-Galactosyl-sn-glycerol + H2O <=> D-Galactose + Glycerol (R01104, EC 3.2.1.22). Catalysed by alpha-galactosidase: galA.
- Epimelibiose <=> D-Mannose + D-Galactose. Epimelibiose + H2O <=> D-Mannose + D-Galactose (R01329, EC 3.2.1.22). Catalysed by alpha-galactosidase: galA.
- Melibiitol <=> D-Sorbitol + D-Galactose. Melibiitol + H2O <=> D-Sorbitol + D-Galactose (R02926, EC 3.2.1.22). Catalysed by alpha-galactosidase: galA.

Modules complete in this genome
- Galactose degradation, Leloir pathway, galactose => alpha-D-glucose-1P (M00632)
- UDP-Gal biosynthesis, Gal => UDP-Gal (M00554)
